# Phosphotransferase system (PTS) - Caballeronia cordobensis
KEGG pathway bue02060
Organism: Caballeronia cordobensis (Prokaryotes > Bacteria > Betaproteobacteria > Caballeronia)
Projected from a reference pathway through KEGG orthologs, so not all of it need apply to this organism.
Class: Environmental Information Processing > Membrane transport

The phosphoenolpyruvate (PEP)-dependent phosphotransferase system (PTS) is a major mechanism used by bacteria for uptake of carbohydrates, particularly hexoses, hexitols, and disaccharides, where the source of energy is from PEP. The PTS consists of two general components, enzyme I (EI) and histidine phosphocarrier protein (HPr), and of membrane-bound sugar specific permeases (enzymes II). Each enzyme II (EII) complex consists of one or two hydrophobic integral membrane domains (domains C and D) and two hydrophilic domains (domains A and B). EII complexes may exist as distinct proteins or as a single multidomain protein. The PTS catalyzes the uptake of carbohydrates and their conversion into their respective phosphoesters during transport. There are four successive phosphoryl transfers in the PTS. Initial autophosphorylation of EI, using PEP as a substrate, is followed by transfer of the phosphoryl group from EI to HPr. EIIA catalyzes the self-phosphoryl transfer from HPr after which the phosphoryl group is transferred to histidine or cysteine residues of EIIB. The sugar is transported through the membrane-bound EIIC and is phosphorylated by the appropriate sugar-specific EIIB.

## Interactions and regulation (reference wiring, genes placed by orthology)
- Key: -> activation, -| inhibition, => induced expression, =| repressed expression, --- binding, -+- dissociation, ..> indirect effect, -/- lost interaction, ... state change.
- BRPE67_ACDS01880 [ptsI] -> BRPE67_ACDS01870 [ptsH] (phosphorylation)
- BRPE67_ACDS01870 [ptsH] -> BRPE67_DCDS08040 [ptsG]; BRPE67_ACDS02190 [nagE]; BRPE67_ACDS01860 [manXa] (phosphorylation)
- BRPE67_DCDS08040 [ptsG] is linked to D-Glucose 6-phosphate (relation type not given)
- BRPE67_ACDS01860 [manXa] is linked to D-Mannose 6-phosphate (relation type not given)
- BRPE67_ACDS02190 [nagE] is linked to N-Acetyl-D-glucosamine 6-phosphate (relation type not given)
- BRPE67_ACDS01880 [ptsI] -> BRPE67_ACDS02180 [fruB]/BRPE67_DCDS08030 [fruB]/BRPE67_ACDS01870 [ptsH] (phosphorylation)
- D-Glucose is linked to BRPE67_DCDS08040 [ptsG] (relation type not given)
- D-Mannose is linked to BRPE67_ACDS01860 [manXa] (relation type not given)
- N-Acetyl-D-glucosamine is linked to BRPE67_ACDS02190 [nagE] (relation type not given)
- Nitrogen is linked to ptsN (relation type not given)

## Genes
- BRPE67_ACDS01860: PTS system fructose subfamily IIA component [K02793; EC 2.7.1.191]
- BRPE67_ACDS01870: HPrNtr domain-containing protein [K02784]
- BRPE67_ACDS01880: phosphoenolpyruvate-protein phosphotransferase [K08483; EC 2.7.3.9]
- BRPE67_ACDS02180: phosphoenolpyruvate-protein phosphotransferase [K23993; EC 2.7.3.9, 2.7.1.202]
- BRPE67_ACDS02190: PTS system, N-acetylglucosamine-specific IIBC subunit [K02804; EC 2.7.1.193]
- ptsN (BRPE67_ACDS02450): PTS IIA-like nitrogen-regulatory protein PtsN [K02806; EC 2.7.1.-]
- ptsN (BRPE67_BCDS04580): PTS IIA-like nitrogen-regulatory protein PtsN [K02806; EC 2.7.1.-]
- BRPE67_DCDS08030: phosphoenolpyruvate-protein phosphotransferase [K23993; EC 2.7.3.9, 2.7.1.202]
- BRPE67_DCDS08040: PTS system, glucose-specific IIBC subunit [K02779; EC 2.7.1.199]

## Compounds on the reference map, across all species
Pyruvate; D-Glucose; Ascorbate; Phosphoenolpyruvate; Sucrose; D-Glucose 6-phosphate; D-Fructose; D-Galactose; N-Acetyl-D-glucosamine; D-Mannose; Cellobiose; Maltose; Lactose; D-Mannose 6-phosphate; D-Glucosamine; D-Glucosamine 6-phosphate; D-Fructose 1,6-bisphosphate; N-Acetyl-D-glucosamine 6-phosphate; Mannitol; D-Mannitol 1-phosphate; alpha,alpha'-Trehalose 6-phosphate; Nitrogen; D-Sorbitol; alpha,alpha-Trehalose; D-Fructose 1-phosphate; Sorbitol 6-phosphate; D-Galactose 6-phosphate; N-Acetyl-D-galactosamine; Salicin; Sorbose; Chitobiose; Galactitol; D-Glucoside; D-Galactosamine; N-Acetylmuramate; Sorbose 1-phosphate; Maltose 6'-phosphate; 2-Amino-2-deoxy-D-gluconate; 6-Phospho-beta-D-glucosyl-(1,4)-D-glucose; Lactose 6'-phosphate; Arbutin; Arbutin 6-phosphate; Salicin 6-phosphate; Galactitol 1-phosphate; N-Acetyl-D-galactosamine 6-phosphate; D-Galactosamine 6-phosphate; 2-O-(alpha-D-Mannosyl)-D-glycerate; L-Ascorbate 6-phosphate; Fructoselysine; Fructoselysine 6-phosphate; Sucrose 6-phosphate; N-Acetylmuramic acid 6-phosphate; 2-O-(6-Phospho-alpha-mannosyl)-D-glycerate; D-Glucosaminate-6-phosphate; Glucoselysine; Glucoselysine-6-phosphate; N,N'-Diacetylchitobiose 6'-phosphate

## Related pathways
- Fructose and mannose metabolism
